Glycerophospholipid metabolism in Oceanithermus profundus DSM 14977

Class: Membrane lipid metabolism. Proteins placed by automatic annotation (unreviewed entries).

Member: glycerol-3-phosphate dehydrogenase [NAD(P)(+)] (EC 1.1.1.94); glycerol-3-phosphate dehydrogenase (NAD(+)) (EC 1.1.1.8). Genes: gpsA (Ocepr_1426, E4U952)
  sn-glycerol 3-phosphate + NAD(+) = dihydroxyacetone phosphate + NADH + H(+) [RHEA:11092]
  sn-glycerol 3-phosphate + NADP(+) = dihydroxyacetone phosphate + NADPH + H(+) [RHEA:11096]
